Organism: Acidovorax kalamii. Proteins placed by automatic annotation (unreviewed entries).

Sub-pathway: 3-deoxy-D-manno-octulosonate from D-ribulose 5-phosphate
Step 2 of 3: 3-deoxy-8-phosphooctulonate synthase (EC 2.5.1.55). Genes: kdsA (CBY09_01750, A0A235EUH6)
  D-arabinose 5-phosphate + phosphoenolpyruvate + H2O = 3-deoxy-alpha-D-manno-2-octulosonate-8-phosphate + phosphate [RHEA:14053]

Pathway: 3-deoxy-D-manno-octulosonate biosynthesis (carbohydrate biosynthesis) in Acidovorax kalamii.
